Organism: Vreelandella arcis. Proteins placed by automatic annotation (unreviewed entries).

Sub-pathway: 7,8-diaminononanoate from 8-amino-7-oxononanoate (SAM route)
Step 1 of 1: adenosylmethionine--8-amino-7-oxononanoate transaminase (EC 2.6.1.62). Genes: bioA (SAMN04487951_105137, A0A1H0BM25)
  (8S)-8-amino-7-oxononanoate + S-adenosyl-L-methionine = S-adenosyl-4-methylsulfanyl-2-oxobutanoate + (7R,8S)-7,8-diammoniononanoate [RHEA:16861]

Sub-pathway: biotin from 7,8-diaminononanoate
Step 1 of 2: dethiobiotin synthase (EC 6.3.3.3). Genes: bioD (SAMN04487951_105136, A0A1H0BLX5)
  (7R,8S)-7,8-diammoniononanoate + CO2 + ATP = (4R,5S)-dethiobiotin + ADP + phosphate + 3 H(+) [RHEA:15805]
Step 2 of 2: biotin synthase (EC 2.8.1.6). Genes: bioB (SAMN04487951_105132, A0A1H0BLI0)
  (4R,5S)-dethiobiotin + (sulfur carrier)-SH + 2 reduced [2Fe-2S]-[ferredoxin] + 2 S-adenosyl-L-methionine = (sulfur carrier)-H + biotin + 2 5'-deoxyadenosine + 2 L-methionine + 2 oxidized [2Fe-2S]-[ferredoxin] [RHEA:22060]

Not placed at a step:
Member: malonyl-[acyl-carrier protein] O-methyltransferase (EC 2.1.1.197). Genes: bioC (SAMN04487951_105135, A0A1H0BLV9)
  malonyl-[ACP] + S-adenosyl-L-methionine = malonyl-[ACP] methyl ester + S-adenosyl-L-homocysteine [RHEA:17105]
Member: 8-amino-7-oxononanoate synthase (EC 2.3.1.47). Genes: bioF (SAMN04487951_105133, A0A1H0BLJ7)
  6-carboxyhexanoyl-[ACP] + L-alanine + H(+) = (8S)-8-amino-7-oxononanoate + holo-[ACP] + CO2 [RHEA:42288]

Pathway: biotin biosynthesis (cofactor biosynthesis) in Vreelandella arcis.
